UDP-alpha-D-xylose biosynthesis in Solanum tuberosum

Class: Nucleotide-sugar biosynthesis. Proteins placed by automatic annotation (unreviewed entries).

Sub-pathway: UDP-alpha-D-xylose from UDP-alpha-D-glucuronate
Step 1 of 1: UDP-glucuronate decarboxylase (EC 4.1.1.35). Genes: LOC102596897 (M0ZHU7), LOC102606064 (M1C5Y4), LOC102589759 (M1CNI7)
  UDP-alpha-D-glucuronate + H(+) = UDP-alpha-D-xylose + CO2 [RHEA:23916]

Not placed at a step:
Other members. Genes: PGSC0003DMG400004632 (M1A067), LOC102586819 (M1AA77), PGSC0003DMG401011335 (M1ASV8), PGSC0003DMG402011335 (M1ASV9), PGSC0003DMG401011377 (M1AT24), LOC102592280 (M1AT25), PGSC0003DMG400017601 (M1BHJ4), LOC102592210 (M1C7K3)
